9544 (GEMsforTrophicLevels): Beta oxidation of unsaturated fatty acids (n-9) (mitochondrial)
Organism: Macaca mulatta
21 reactions and 12 genes.

reaction | equation | compartment | EC | gene rule | PMID
Medium-Chain Acyl Coenzyme A Dehydrogenase | (13Z)-docosenoyl-CoA + FAD -> FADH2 + trans,cis-2,13-docosadienoyl-CoA | mitochondria | 1.3.8.7, 1.3.8.8, 1.3.8.9, 1.3.99.- | ACAD9 or ACADM or ACADVL | -
Enoyl Coenzyme A Hydratase | H2O + trans,cis-2,13-docosadienoyl-CoA -> 3(S)-hydroxy-13-cis-docosenoyl-CoA | mitochondria | 4.2.1.17 | HADHA and ECHS1 and EHHADH | -
3-Hydroxyacyl Coenzyme A Dehydrogenase | 3(S)-hydroxy-13-cis-docosenoyl-CoA + NAD+ -> 3-oxo-13cis-docosenoyl-CoA + H+ + NADH | mitochondria | 1.1.1.35, 1.1.1.211 | HADHA and HSD17B10 and HADH | -
Acetyl Coenzyme A C-Acyltransferase | 3-oxo-13cis-docosenoyl-CoA + CoA -> (11Z)-eicosenoyl-CoA + acetyl-CoA | mitochondria | 2.3.1.16, 1.1.1.211 | ACAA2 and HADHA and HADHB | -
Medium-Chain Acyl Coenzyme A Dehydrogenase | (11Z)-eicosenoyl-CoA + FAD -> FADH2 + trans,cis-2,11-eicosadienoyl-CoA | mitochondria | 1.3.8.7, 1.3.8.8, 1.3.8.9, 1.3.99.- | ACAD9 or ACADM or ACADVL | -
Enoyl Coenzyme A Hydratase | H2O + trans,cis-2,11-eicosadienoyl-CoA -> 3(S)-hydroxy-11-cis-eicosenoyl-CoA | mitochondria | 4.2.1.17 | HADHA and ECHS1 and EHHADH | -
3-Hydroxyacyl Coenzyme A Dehydrogenase | 3(S)-hydroxy-11-cis-eicosenoyl-CoA + NAD+ -> 3-oxo-11-cis-eicosenoyl-CoA + H+ + NADH | mitochondria | 1.1.1.35, 1.1.1.211 | HADHA and HSD17B10 and HADH | -
Acetyl Coenzyme A C-Acyltransferase | 3-oxo-11-cis-eicosenoyl-CoA + CoA -> acetyl-CoA + oleoyl-CoA | mitochondria | 2.3.1.16, 1.1.1.211 | ACAA2 and HADHA and HADHB | -
HMR_3226 | FAD + oleoyl-CoA -> FADH2 + trans,cis-octadeca-2,9-dienoyl-CoA | mitochondria | 1.3.8.7, 1.3.8.8, 1.3.8.9, 1.3.99.- | ACAD9 or ACADM or ACADVL | -
HMR_3227 | H2O + trans,cis-octadeca-2,9-dienoyl-CoA -> (S)-3-hydroxyoleyleoyl-CoA | mitochondria | 4.2.1.17 | HADHA and ECHS1 and EHHADH | -
HMR_3228 | (S)-3-hydroxyoleyleoyl-CoA + NAD+ -> 3-oxooleoyl-CoA + H+ + NADH | mitochondria | 1.1.1.35, 1.1.1.211 | HADHA and HSD17B10 and HADH | -
Acetyl Coenzyme A C-Acyltransferase | 3-oxooleoyl-CoA + CoA -> 7-hexadecenoyl-CoA + acetyl-CoA | mitochondria | 2.3.1.16, 1.1.1.211 | ACAA2 and HADHA and HADHB | -
Medium-Chain Acyl Coenzyme A Dehydrogenase | 7-hexadecenoyl-CoA + FAD -> FADH2 + trans,cis-hexadeca-2,7-dienoyl-CoA | mitochondria | 1.3.8.7, 1.3.8.8, 1.3.8.9, 1.3.99.- | ACAD9 or ACADM or ACADVL | 1047780, 8973539, 11135616
Enoyl Coenzyme A Hydratase | H2O + trans,cis-hexadeca-2,7-dienoyl-CoA -> (S)-3-hydroxy-7-hexadecenoyl-CoA | mitochondria | 4.2.1.17 | HADHA and ECHS1 and EHHADH | 9920399, 10407780, 9568246, 7923814
3-Hydroxyacyl Coenzyme A Dehydrogenase | (S)-3-hydroxy-7-hexadecenoyl-CoA + NAD+ -> 3-oxo-7-hexadecenoyl-CoA + H+ + NADH | mitochondria | 1.1.1.35, 1.1.1.211 | HADHA and HSD17B10 and HADH | 7923814, 8319713, 11427448, 9920399
Acetyl Coenzyme A C-Acyltransferase | 3-oxo-7-hexadecenoyl-CoA + CoA -> 5-tetradecenoyl-CoA + acetyl-CoA | mitochondria | 2.3.1.16, 1.1.1.211 | ACAA2 and HADHA and HADHB | 7923814, 9920399, 9568246
Medium-Chain Acyl Coenzyme A Dehydrogenase | 5-tetradecenoyl-CoA + FAD -> FADH2 + trans,cis-myristo-2,5-dienoyl-CoA | mitochondria | 1.3.8.7, 1.3.8.8, 1.3.8.9, 1.3.99.- | ACAD9 or ACADM or ACADVL | 1047780, 8973539, 11135616
Enoyl Coenzyme A Hydratase | H2O + trans,cis-myristo-2,5-dienoyl-CoA -> cis-(3S)-hydroxytetradec-5-enoyl-CoA | mitochondria | 4.2.1.17 | HADHA and ECHS1 and EHHADH | 9568246, 7923814, 9920399, 10407780
3-Hydroxyacyl Coenzyme A Dehydrogenase | cis-(3S)-hydroxytetradec-5-enoyl-CoA + NAD+ -> 3-oxomyrist-5-enoyl-CoA + H+ + NADH | mitochondria | 1.1.1.35, 1.1.1.211 | HADHA and HSD17B10 and HADH | 8319713, 11427448, 9920399, 7923814
Acetyl Coenzyme A C-Acyltransferase | 3-oxomyrist-5-enoyl-CoA + CoA -> (3Z)-dodecenoyl-CoA + acetyl-CoA | mitochondria | 2.3.1.16, 1.1.1.211 | ACAA2 and HADHA and HADHB | 9920399, 9568246, 7923814
HMR_3239 | (2E)-dodecenoyl-CoA <-> (3Z)-dodecenoyl-CoA | mitochondria | 5.3.3.8, 5.3.3.- | ECI2 or ECI1 | 8486162

Genes: ACAD9, ACADM, ACADVL, HADHA, ECHS1, EHHADH, HSD17B10, HADH, ACAA2, HADHB, ECI2, ECI1